MapMan bin: Photosynthesis > calvin cycle > NADPH-dependent malate dehydrogenase
Species: Aegilops tauschii
Database: MapMan bin assignment (PLAZA 5.0)
Identifier: 1.2.12
Parent bin: Photosynthesis > calvin cycle

Genes assigned to this bin (1):
- AET7Gv20699500
